FAD biosynthesis in Halorientalis persicus

Class: Cofactor biosynthesis. Proteins placed by automatic annotation (unreviewed entries).

Sub-pathway: FAD from FMN
Step 1 of 1: FAD synthase (EC 2.7.7.2). Genes: ribL (SAMN05216388_1006111, A0A1H8KMS6)
  FMN + ATP + H(+) = FAD + diphosphate [RHEA:17237]
